Ubiquinone biosynthesis in Cercospora zeae-maydis SCOH1-5

Class: Cofactor biosynthesis. Proteins placed by automatic annotation (unreviewed entries).

Member: 2-methoxy-6-polyprenyl-1,4-benzoquinol methylase (EC 2.1.1.201). Genes: COQ5 (CERZMDRAFT_47208, A0A6A6F4K3)
  a 2-methoxy-6-(all-trans-polyprenyl)benzene-1,4-diol + S-adenosyl-L-methionine = a 5-methoxy-2-methyl-3-(all-trans-polyprenyl)benzene-1,4-diol + S-adenosyl-L-homocysteine + H(+) [RHEA:28286]
Member: 4-hydroxybenzoate polyprenyltransferase (EC 2.5.1.39). Genes: CERZMDRAFT_45246 (A0A6A6FAH7)
  an all-trans-polyprenyl diphosphate + 4-hydroxybenzoate = a 4-hydroxy-3-(all-trans-polyprenyl)benzoate + diphosphate [RHEA:44504]
Member: 3-demethoxyubiquinol 3-hydroxylase (EC 1.14.99.60). Genes: COQ7 (CERZMDRAFT_98128, A0A6A6FDY3)
  a 5-methoxy-2-methyl-3-(all-trans-polyprenyl)benzene-1,4-diol + AH2 + O2 = a 3-demethylubiquinol + A + H2O [RHEA:50908]
Member: 4-hydroxy-3-methoxy-5-polyprenylbenzoate decarboxylase (EC 4.1.1.130). Genes: COQ4 (CERZMDRAFT_51272, A0A6A6F4T7)
  a 4-hydroxy-3-methoxy-5-(all-trans-polyprenyl)benzoate + H(+) = a 2-methoxy-6-(all-trans-polyprenyl)phenol + CO2 [RHEA:81179]
Member: 2-methoxy-6-polyprenylphenol 4-hydroxylase (EC 1.14.15.46); 4-hydroxy-3-polyprenylbenzoate 5-hydroxylase (EC 1.14.15.45). Genes: COQ6 (CERZMDRAFT_92574, A0A6A6FX16)
  a 2-methoxy-6-(all-trans-polyprenyl)phenol + 2 reduced [2Fe-2S]-[ferredoxin] + O2 + 2 H(+) = a 2-methoxy-6-(all-trans-polyprenyl)benzene-1,4-diol + 2 oxidized [2Fe-2S]-[ferredoxin] + H2O [RHEA:81183]
  a 4-hydroxy-3-(all-trans-polyprenyl)benzoate + 2 reduced [2Fe-2S]-[ferredoxin] + O2 + 2 H(+) = a 3,4-dihydroxy-5-(all-trans-polyprenyl)benzoate + 2 oxidized [2Fe-2S]-[ferredoxin] + H2O [RHEA:81195]
Other members. Genes: CERZMDRAFT_53427 (A0A6A6EYP8)
